Pentose phosphate pathway in Sulfurospirillum deleyianum DSM 6946
Subsystem of EMBL GEMs Sulfurospirillum deleyianum DSM 6946, a genome-scale metabolic model of Sulfurospirillum deleyianum DSM 6946. It holds 6 reactions and 5 genes.
The model file names no subsystems; reactions are grouped by the subsystem or pathway that their identifiers have in BiGG, VMH, KEGG or MetaCyc, so a group may be only a fragment of its pathway.

1. Sedoheptulose 1,7-bisphosphate D-glyceraldehyde-3-phosphate-lyase (FBA3), EC 4.1.2.13
   Sedoheptulose 1,7-bisphosphate <=> Dihydroxyacetone phosphate + D-Erythrose 4-phosphate  (cytosol)
   Genes: WP_041666531.1

2. Transaldolase (TALA), EC 2.2.1.2
   Glyceraldehyde 3-phosphate + Sedoheptulose 7-phosphate <=> D-Erythrose 4-phosphate + D-Fructose 6-phosphate  (cytosol)
   Genes: WP_012856013.1

3. Transketolase (TKT2), EC 2.2.1.1
   D-Erythrose 4-phosphate + D-Xylulose 5-phosphate <=> D-Fructose 6-phosphate + Glyceraldehyde 3-phosphate  (cytosol)
   Genes: WP_012857696.1

4. Transketolase (TKT1), EC 2.2.1.1
   Alpha-D-Ribose 5-phosphate + D-Xylulose 5-phosphate <=> Glyceraldehyde 3-phosphate + Sedoheptulose 7-phosphate  (cytosol)
   Genes: WP_012857696.1

5. Ribose-5-phosphate isomerase (RPI), EC 5.3.1.6
   Alpha-D-Ribose 5-phosphate <=> D-Ribulose 5-phosphate  (cytosol)
   Genes: WP_012856637.1

6. Ribulose 5-phosphate 3-epimerase (RPE), EC 5.1.3.1
   D-Ribulose 5-phosphate <=> D-Xylulose 5-phosphate  (cytosol)
   Genes: WP_012857373.1